Phosphatidylethanolamine biosynthesis in Amycolatopsis jiangsuensis

Class: Phospholipid metabolism. Proteins placed by automatic annotation (unreviewed entries).

Sub-pathway: phosphatidylethanolamine from CDP-diacylglycerol
Step 2 of 2: phosphatidylserine decarboxylase (EC 4.1.1.65). Genes: psd (BJY18_005421, A0A840IZ27)
  a 1,2-diacyl-sn-glycero-3-phospho-L-serine + H(+) = a 1,2-diacyl-sn-glycero-3-phosphoethanolamine + CO2 [RHEA:20828]
